A KEGG organism pathway
Organism: Myxococcus faecalis (Prokaryotes > Bacteria > Myxococcota > Myxococcus)
Derived from the reference map by orthology, which does not show that the pathway is active here.
Only part of this genome's gene assignments is listed here.

[Reaction sequence 1 (genes listed for only part of it)]
Step 1: D-Glucose 1-phosphate => ADP-glucose. ATP + D-Glucose 1-phosphate <=> Diphosphate + ADP-glucose (R00948, EC 2.7.7.27). Catalysed by glucose-1-phosphate adenylyltransferase: glgC (VZP55_02390), glgC (VZP55_15950).
Step 2: ADP-glucose => Amylose. ADP-glucose + Amylose <=> ADP + Amylose (R02421, EC 2.4.1.21). Catalysed by starch synthase: glgA (VZP55_03800).
Step 3: Amylose <=> Starch (R02110, EC 2.4.1.18). Catalysed by 1,4-alpha-glucan branching enzyme: VZP55_01450, VZP55_22445, glgB (VZP55_31660).
Step 4: Starch => Maltodextrin. Reaction R11261.
Step 5: Maltodextrin <=> 1-alpha-D-[(1->4)-alpha-D-Glucosyl](n-1)-alpha-D-glucopyranoside (R01824, EC 5.4.99.15). Catalysed by (1->4)-alpha-D-glucan 1-alpha-D-glucosylmutase: treY (VZP55_02340).
Step 6: 1-alpha-D-[(1->4)-alpha-D-Glucosyl](n-1)-alpha-D-glucopyranoside => alpha,alpha-Trehalose. 1-alpha-D-[(1->4)-alpha-D-Glucosyl](n-1)-alpha-D-glucopyranoside + H2O <=> alpha,alpha-Trehalose + Maltodextrin (R11256, EC 3.2.1.141). Catalysed by maltooligosyltrehalose trehalohydrolase: treZ (VZP55_07945).

[Further reactions]
  D-Glucose 1-phosphate => UDP-glucose. UTP + D-Glucose 1-phosphate <=> Diphosphate + UDP-glucose (R00289, EC 2.7.7.9). Catalysed by UTP--glucose-1-phosphate uridylyltransferase: galU (VZP55_03100).
  Starch => D-Glucose 1-phosphate. Starch + Orthophosphate <=> Amylose + D-Glucose 1-phosphate (R02111, EC 2.4.1.1). Catalysed by 4-alpha-glucanotransferase: VZP55_16900.
  D-Glucose 1-phosphate <=> D-Glucose 6-phosphate (R08639, EC 5.4.2.2). Catalysed by phosphoglucomutase: pgm (VZP55_25230).
  Cellobiose => D-Glucose. Cellobiose + H2O <=> 2 D-Glucose (R00306, EC 3.2.1.21). Catalysed by beta-glucosidase: VZP55_17820.
  Cellodextrin => Cellobiose + D-Glucose. Cellodextrin + (n-2) H2O <=> (n-2) D-Glucose + Cellobiose (R02887, EC 3.2.1.21). Catalysed by beta-glucosidase: VZP55_17820.
  Maltose => D-Glucose + Amylose. Amylose + n D-Glucose <=> n Maltose (R05196, EC 2.4.1.25). Catalysed by 4-alpha-glucanotransferase: VZP55_16900.
  Maltose => alpha-Maltose 1-phosphate. ATP + Maltose <=> ADP + alpha-Maltose 1-phosphate (R09945, EC 2.7.1.175). Catalysed by maltokinase: VZP55_31665.
  beta-D-Glucoside => D-Glucose. beta-D-Glucoside + H2O <=> D-Glucose + ROH (R03527, EC 3.2.1.21). Catalysed by beta-glucosidase: VZP55_17820.

This pathway is Starch and sucrose metabolism - Myxococcus faecalis.
KEGG pathway mfae00500
Class: Metabolism > Carbohydrate metabolism

[Modules complete in this genome]
  Trehalose biosynthesis, D-glucose-1P => trehalose (M00565)
  Glycogen biosynthesis, glucose-1P => glycogen/starch (M00854)
